Organism: Psychrobacillus vulpis. Proteins placed by automatic annotation (unreviewed entries).

Sub-pathway: IMP from hypoxanthine
Step 1 of 1: hypoxanthine phosphoribosyltransferase (EC 2.4.2.8). Genes: hpt (FG384_16445, A0A544TL49)
  IMP + diphosphate = hypoxanthine + 5-phospho-alpha-D-ribose 1-diphosphate [RHEA:17973]
  GMP + diphosphate = guanine + 5-phospho-alpha-D-ribose 1-diphosphate [RHEA:25424]

Pathway: IMP biosynthesis via salvage pathway (purine metabolism) in Psychrobacillus vulpis.
